Organism: Hordeum vulgare
Source: MapMan bin assignment (PLAZA 5.0)

Genes assigned to this bin (1):
- Horvu_MOREX_2H01G477900

MapMan bin: Photosynthesis > photophosphorylation > photosystem II > LHC-II complex > component LHCb6
Identifier: 1.1.1.1.4
Parent bin: Photosynthesis > photophosphorylation > photosystem II > LHC-II complex
